Glutamate metabolism in Ferrimonas futtsuensis DSM 18154
Subsystem of EMBL GEMs Ferrimonas futtsuensis DSM 18154, a genome-scale metabolic model of Ferrimonas futtsuensis DSM 18154. It holds 5 reactions and 7 genes.
The model file names no subsystems; reactions are grouped by the subsystem or pathway that their identifiers have in BiGG, VMH, KEGG or MetaCyc, so a group may be only a fragment of its pathway.

1. Glutaminase, EC 6.3.5.5
   L-Glutamine + H2O → L-Glutamate + Ammonium  (periplasm)
   Genes: WP_028110143.1

2. Glutamine synthetase, EC 6.3.1.2
   ATP + L-Glutamate + Ammonium → ADP + L-Glutamine + H+ + Phosphate  (cytosol)
   Genes: WP_028109313.1

3. Glutaminase, EC 6.3.5.5
   L-Glutamine + H2O → L-Glutamate + Ammonium  (cytosol)
   Genes: WP_028108322.1 or WP_028110426.1

4. Glutamate dehydrogenase  NAD, EC 1.4.1.4
   L-Glutamate + H2O + NAD+ → 2-Oxoglutarate + H+ + NADH + Ammonium  (cytosol)
   Genes: WP_028108451.1

5. Glutamate synthase (NADPH), EC 1.4.1.13
   2-Oxoglutarate + L-Glutamine + H+ + NADPH → 2 L-Glutamate + NADP+  (cytosol)
   Genes: WP_028110970.1 and WP_028110971.1